ABC transporters - Arcanobacterium canis
KEGG pathway acas02010
Organism: Arcanobacterium canis (Prokaryotes > Bacteria > Actinomycetota > Arcanobacterium)
Genes are placed on KEGG's reference pathway by orthology. The organism may not use every step.
Class: Environmental Information Processing > Membrane transport

## Interactions and regulation (reference wiring, genes placed by orthology)
* Orthophosphate is linked to the complex of pstB + pstA + pstC + pstS (relation type not given).
* Teichoic acid is linked to the complex of P7079_03515 [tagH] + P7079_03520 [tagG] (relation type not given).
* Thiamine is linked to the complex of P7079_04585 [thiQ] + P7079_04590 [thiP] + P7079_04595 [thiB] (relation type not given).
* Molybdate is linked to the complex of P7079_03795 [modC] + modA (relation type not given).
* Lipoprotein is linked to P7079_05605 [lolD] (relation type not given).
* L-Arginine/L-Lysine/L-Histidine is linked to P7079_04545 [artR] (relation type not given).
* Maltose/Maltodextrin is linked to the complex of ugpC + P7079_06065 [malF] + P7079_06070 [malE] (relation type not given).
* Galactose oligosaccharide/Cyclomaltodextrin/Maltodextrin is linked to the complex of ugpC + P7079_06060 [ganQ]/P7079_06390 [ganQ] + P7079_06395 [ganP] + P7079_06400 [cycB] (relation type not given).
* L-Lysine is linked to the complex of P7079_03345 [lysY] + P7079_03340 [lysX1] (relation type not given).
* Melibiose/Raffinose/Isomaltotriose is linked to ugpC (relation type not given).
* Mannitol/D-Sorbitol is linked to ugpC (relation type not given).
* D-Methionine is linked to the complex of P7079_07335 [metN] + P7079_07330 [metI] + P7079_07325 [metQ] (relation type not given).
* Sucrose/Maltose/alpha,alpha-Trehalose is linked to ugpC (relation type not given).
* Glutathione is linked to the complex of P7079_01745 [gsiA] + P7079_01740 [gsiD] + P7079_01735 [gsiC] + P7079_01750 [gsiB] (relation type not given).
* Cellobiose is linked to ugpC (relation type not given).
* Chitobiose is linked to the complex of P7079_06165 [chiG] + P7079_06160 [chiF] + P7079_06155 [chiE] (relation type not given).
* alpha-1,5-L-Arabinobiose/alpha-1,5-L-Arabinotriose/alpha-1,5-L-Arabinotetraose is linked to ugpC (relation type not given).
* Chitobiose is linked to ugpC (relation type not given).
* D-Glucose/D-Mannose is linked to ugpC (relation type not given).
* Adenosine/Inosine/Uridine is linked to the complex of P7079_02455 [bmpA] + P7079_02470 [nupC] + P7079_02460 [nupA] + P7079_02465 [nupB] (relation type not given).
* Zinc cation is linked to the complex of P7079_05100 [znuC] + P7079_05105 [znuB] + P7079_05095 [znuA] (relation type not given).
* Zinc cation/Manganese/Fe2+ is linked to the complex of P7079_05640 [troB] + P7079_05630 [troD] + P7079_05635 [troC] + P7079_05645 [troA] (relation type not given).
* Methyl beta-D-galactoside is linked to the complex of P7079_03365 [mglA] + P7079_03370 [mglC] + P7079_03360 [mglB] (relation type not given).
* AI-2/D-Ribose/D-Xylose is linked to the complex of P7079_00590 [rbsA] + P7079_00595 [rbsC] + P7079_00600 [rbsB] (relation type not given).
* Biotin is linked to P7079_01070 [bioY] (relation type not given).
* Biotin is linked to the complex of P7079_07850 [ecfT] + P7079_01070 [bioY] (relation type not given).

## Genes
* modA (P7079_03790): molybdate ABC transporter substrate-binding protein [K02020]
* P7079_03795: ABC transporter permease [K02017; EC 7.3.2.5]
* P7079_04595: thiamine ABC transporter substrate-binding protein [K02064]
* P7079_04590: iron ABC transporter permease [K02063]
* P7079_04585: ABC transporter ATP-binding protein [K02062; EC 7.6.2.15]
* P7079_06070: maltose ABC transporter substrate-binding protein [K10108]
* P7079_06065: ABC transporter permease subunit [K10109]
* ugpC (P7079_01035): sn-glycerol-3-phosphate ABC transporter ATP-binding protein UgpC [K10112; EC 7.5.2.-]
* P7079_06400: extracellular solute-binding protein [K15770]
* P7079_06395: sugar ABC transporter permease [K15771]
* P7079_06060: sugar ABC transporter permease [K15772]
* P7079_06390: sugar ABC transporter permease [K15772]
* P7079_06155: sugar ABC transporter substrate-binding protein [K17244]
* P7079_06160: sugar ABC transporter permease [K17245]
* P7079_06165: carbohydrate ABC transporter permease [K17246]
* P7079_02455: BMP family ABC transporter substrate-binding protein [K07335]
* P7079_02465: ABC transporter permease [K23535]
* P7079_02470: ABC transporter permease [K23536]
* P7079_02460: ABC transporter ATP-binding protein [K23537]
* P7079_00600: ABC transporter substrate-binding protein [K10439]
* P7079_00595: ABC transporter permease [K10440]
* P7079_00590: sugar ABC transporter ATP-binding protein [K10441; EC 7.5.2.7]
* P7079_03360: substrate-binding domain-containing protein [K10540]
* P7079_03370: galactoside ABC transporter permease [K10541]
* P7079_03365: sugar ABC transporter ATP-binding protein [K10542; EC 7.5.2.11]
* pstS (P7079_07135): phosphate ABC transporter substrate-binding protein PstS [K02040]
* pstC (P7079_07130): phosphate ABC transporter permease subunit PstC [K02037]
* pstA (P7079_07125): phosphate ABC transporter permease PstA [K02038]
* pstB (P7079_07120): phosphate ABC transporter ATP-binding protein PstB [K02036; EC 7.3.2.1]
* P7079_04545: amino acid ABC transporter ATP-binding protein [K23060; EC 7.4.2.1]
* P7079_03340: amino acid ABC transporter permease [K17073]
* P7079_03345: amino acid ABC transporter ATP-binding protein [K17076]
* P7079_07325: MetQ/NlpA family ABC transporter substrate-binding protein [K02073]
* P7079_07330: ABC transporter permease [K02072]
* P7079_07335: ATP-binding cassette domain-containing protein [K02071]
* P7079_01750: ABC transporter family substrate-binding protein [K13889]
* P7079_01735: ABC transporter permease [K13890]
* P7079_01740: ABC transporter permease [K13891]
* P7079_01745: ABC transporter ATP-binding protein [K13892]
* P7079_05095: metal ABC transporter substrate-binding protein [K09815]
* P7079_05105: metal ABC transporter permease [K09816]
* P7079_05100: metal ABC transporter ATP-binding protein [K09817; EC 7.2.2.20]
* P7079_05645: metal ABC transporter substrate-binding protein [K11707]
* P7079_05635: metal ABC transporter permease [K11708]
* P7079_05630: metal ABC transporter permease [K11709]
* P7079_05640: ABC transporter ATP-binding protein [K11710; EC 7.2.2.5]
* P7079_01070: biotin transporter BioY [K03523]
* P7079_07850: energy-coupling factor transporter transmembrane component T [K16785]
* P7079_03520: ABC transporter permease [K09692]
* P7079_03515: ABC transporter ATP-binding protein [K09693; EC 7.5.2.4]
* P7079_05605: ATP-binding cassette domain-containing protein [K09810; EC 7.6.2.-]
* ftsX (P7079_02625): permease-like cell division protein FtsX [K09811]
* ftsE (P7079_02620): cell division ATP-binding protein FtsE [K09812]
* P7079_07835: ABC transporter ATP-binding protein [K14698; EC 7.-.-.-]
* P7079_07840: ABC transporter ATP-binding protein [K14699; EC 7.-.-.-]
* P7079_04995: ABC transporter ATP-binding protein [K18887]
* P7079_05000: ABC transporter ATP-binding protein [K18888]
* cydC (P7079_03095): thiol reductant ABC exporter subunit CydC [K16012]
* cydD (P7079_03100): thiol reductant ABC exporter subunit CydD [K16013]
* P7079_02750: ATP-binding cassette domain-containing protein [K18230]
